A KEGG organism pathway
Organism: Hyperoodon ampullatus (northern bottlenose whale)
Derived from the reference map by orthology, which does not show that the pathway is active here.
Only part of this genome's gene assignments is listed here.

[Reaction sequence 1]
1. 1-Phosphatidyl-D-myo-inositol => 1-Phosphatidyl-1D-myo-inositol 4-phosphate. ATP + 1-Phosphatidyl-D-myo-inositol <=> ADP + 1-Phosphatidyl-1D-myo-inositol 4-phosphate (R03361, EC 2.7.1.67). Catalysed by phosphatidylinositol 4-kinase B: PI4KB (307047850).
2. 1-Phosphatidyl-1D-myo-inositol 4-phosphate => 1-Phosphatidyl-D-myo-inositol 4,5-bisphosphate. ATP + 1-Phosphatidyl-1D-myo-inositol 4-phosphate <=> ADP + 1-Phosphatidyl-D-myo-inositol 4,5-bisphosphate (R03469, EC 2.7.1.68). Catalysed by 1-phosphatidylinositol-4-phosphate 5-kinase: PIP5K1A (307048270), PIP5K1C (307051422), PIP5K1B (307054838).
3. 1-Phosphatidyl-D-myo-inositol 4,5-bisphosphate => D-myo-Inositol 1,4,5-trisphosphate. 1-Phosphatidyl-D-myo-inositol 4,5-bisphosphate + H2O <=> D-myo-Inositol 1,4,5-trisphosphate + 1,2-Diacyl-sn-glycerol (R03435, EC 3.1.4.11). Catalysed by phosphatidylinositol phospholipase C, gamma-1: PLCG1 (307063350); phosphatidylinositol phospholipase C, delta: PLCD4 (307057171), PLCD1 (307059040), PLCD3 (307067625); phosphatidylinositol phospholipase C, beta: PLCB2 (307050962), PLCB3 (307055237), PLCB4 (307062913), PLCB1 (307063807); phosphatidylinositol phospholipase C, gamma-2: PLCG2 (307067026); phosphatidylinositol phospholipase C, eta: PLCH2 (307049118), PLCH1 (307053537).
4. D-myo-Inositol 1,4,5-trisphosphate => 1D-myo-Inositol 1,3,4,5-tetrakisphosphate. ATP + D-myo-Inositol 1,4,5-trisphosphate <=> ADP + 1D-myo-Inositol 1,3,4,5-tetrakisphosphate (R03433, EC 2.7.1.127). Catalysed by 1D-myo-inositol-triphosphate 3-kinase: ITPKB (307048404), ITPKA (307050143), ITPKC (307067044).

[Reaction sequence 2]
1. 1D-myo-Inositol 1,3,4-trisphosphate => 1D-myo-Inositol 1,3,4,6-tetrakisphosphate. ATP + 1D-myo-Inositol 1,3,4-trisphosphate <=> ADP + 1D-myo-Inositol 1,3,4,6-tetrakisphosphate (R03429, EC 2.7.1.159). Catalysed by inositol-1,3,4-trisphosphate 5/6-kinase / inositol-tetrakisphosphate 1-kinase: ITPK1 (307050033).
2. 1D-myo-Inositol 1,3,4,6-tetrakisphosphate => 1D-myo-Inositol 1,3,4,5,6-pentakisphosphate. ATP + 1D-myo-Inositol 1,3,4,6-tetrakisphosphate <=> ADP + 1D-myo-Inositol 1,3,4,5,6-pentakisphosphate (R03478, EC 2.7.1.140). Catalysed by inositol-polyphosphate multikinase: IPMK (307062732).
3. 1D-myo-Inositol 1,3,4,5,6-pentakisphosphate => Phytic acid. Phytic acid + ADP <=> 1D-myo-Inositol 1,3,4,5,6-pentakisphosphate + ATP (R05202, EC 2.7.1.158). Catalysed by inositol-pentakisphosphate 2-kinase: IPPK (307054497).

[Reaction sequence 3 (genes listed for only part of it)]
1. 1D-myo-Inositol 1,3,4,5-tetrakisphosphate => 1D-myo-Inositol 1,3,4-trisphosphate. Reaction R03430.
2. 1D-myo-Inositol 1,3,4-trisphosphate => D-myo-Inositol 3,4-bisphosphate. Reaction R03427.
3. D-myo-Inositol 3,4-bisphosphate => 1D-myo-Inositol 3-phosphate. D-myo-Inositol 3,4-bisphosphate + H2O <=> 1D-myo-Inositol 3-phosphate + Orthophosphate (R04372, EC 3.1.3.66). Catalysed by inositol polyphosphate-4-phosphatase: INPP4B (307054227), INPP4A (307064460).
4. 1D-myo-Inositol 3-phosphate => myo-Inositol. 1D-myo-Inositol 3-phosphate + H2O <=> myo-Inositol + Orthophosphate (R01187, EC 3.1.3.25). Catalysed by myo-inositol-1(or 4)-monophosphatase: IMPA2 (307062271), IMPA1 (307065645).

[Further reactions]
  1-Phosphatidyl-D-myo-inositol => Inositol 1-phosphate. 1-Phosphatidyl-D-myo-inositol + H2O <=> Inositol 1-phosphate + 1,2-Diacyl-sn-glycerol (R03332, EC 3.1.4.11). Catalysed by phosphatidylinositol phospholipase C, gamma-1: PLCG1; phosphatidylinositol phospholipase C, delta: PLCD4, PLCD1, PLCD3; phosphatidylinositol phospholipase C, beta: PLCB2, PLCB3, PLCB4, PLCB1; phosphatidylinositol phospholipase C, gamma-2: PLCG2; phosphatidylinositol phospholipase C, eta: PLCH2, PLCH1.
  Inositol 1-phosphate => myo-Inositol. Inositol 1-phosphate + H2O <=> myo-Inositol + Orthophosphate (R01185, EC 3.1.3.25). Catalysed by myo-inositol-1(or 4)-monophosphatase: IMPA2, IMPA1.
  Glycerone phosphate => D-Glyceraldehyde 3-phosphate. D-Glyceraldehyde 3-phosphate <=> Glycerone phosphate (R01015, EC 5.3.1.1). Catalysed by triosephosphate isomerase (TIM): LOC307054527 (307054527), TPI1 (307060145).
  myo-Inositol => 1-Phosphatidyl-D-myo-inositol. CDP-diacylglycerol + myo-Inositol <=> CMP + 1-Phosphatidyl-D-myo-inositol (R01802, EC 2.7.8.11). Catalysed by CDP-diacylglycerol--inositol 3-phosphatidyltransferase: CDIPT (307062625).
  1-Phosphatidyl-D-myo-inositol => 1-Phosphatidyl-1D-myo-inositol 3-phosphate. ATP + 1-Phosphatidyl-D-myo-inositol <=> ADP + 1-Phosphatidyl-1D-myo-inositol 3-phosphate (R03362, EC 2.7.1.137, 2.7.1.154). Catalysed by phosphatidylinositol 3-kinase: PIK3C3 (307061878); phosphatidylinositol-4-phosphate 3-kinase: PIK3C2B (307048646), PIK3C2A (307056103), PIK3C2G (307060618).
  1-Phosphatidyl-1D-myo-inositol 3-phosphate => 1-Phosphatidyl-D-myo-inositol. 1-Phosphatidyl-1D-myo-inositol 3-phosphate + H2O <=> 1-Phosphatidyl-D-myo-inositol + Orthophosphate (R03363, EC 3.1.3.67). Catalysed by phosphatidylinositol-3,4,5-trisphosphate 3-phosphatase and dual-specificity protein phosphatase PTEN: PTEN (307048283).
  Phosphatidylinositol-3,4,5-trisphosphate => 1-Phosphatidyl-D-myo-inositol 4,5-bisphosphate. Phosphatidylinositol-3,4,5-trisphosphate + H2O <=> 1-Phosphatidyl-D-myo-inositol 4,5-bisphosphate + Orthophosphate (R04513, EC 3.1.3.67). Catalysed by phosphatidylinositol-3,4,5-trisphosphate 3-phosphatase and dual-specificity protein phosphatase PTEN: PTEN.
  1-Phosphatidyl-D-myo-inositol 4,5-bisphosphate => 1-Phosphatidyl-1D-myo-inositol 4-phosphate. 1-Phosphatidyl-D-myo-inositol 4,5-bisphosphate + H2O <=> 1-Phosphatidyl-1D-myo-inositol 4-phosphate + Orthophosphate (R04404, EC 3.1.3.36). Catalysed by inositol polyphosphate 5-phosphatase INPP5E: INPP5E (307054674); synaptojanin: SYNJ1 (307053961), SYNJ2 (307061664).
  1-Phosphatidyl-1D-myo-inositol 4-phosphate => 1-Phosphatidyl-1D-myo-inositol 3,4-bisphosphate. ATP + 1-Phosphatidyl-1D-myo-inositol 4-phosphate <=> ADP + 1-Phosphatidyl-1D-myo-inositol 3,4-bisphosphate (R05795, EC 2.7.1.154). Catalysed by phosphatidylinositol-4-phosphate 3-kinase: PIK3C2B, PIK3C2A, PIK3C2G.
  1-Phosphatidyl-1D-myo-inositol 3,4-bisphosphate => 1-Phosphatidyl-1D-myo-inositol 3-phosphate. 1-Phosphatidyl-1D-myo-inositol 3,4-bisphosphate + H2O <=> 1-Phosphatidyl-1D-myo-inositol 3-phosphate + Orthophosphate (R07299, EC 3.1.3.66). Catalysed by inositol polyphosphate-4-phosphatase: INPP4B, INPP4A.
  1-Phosphatidyl-1D-myo-inositol 3,5-bisphosphate => 1-Phosphatidyl-1D-myo-inositol 5-phosphate. 1-Phosphatidyl-1D-myo-inositol 3,5-bisphosphate + H2O <=> 1-Phosphatidyl-1D-myo-inositol 5-phosphate + Orthophosphate (R10928, EC 3.1.3.95). Catalysed by myotubularin-related protein 1/2: MTMR2 (307056323), MTMR1 (307069869); myotubularin-related protein 3/4: MTMR3 (307061704), MTMR4 (307067544); myotubularin-related protein 14: MTMR14 (307059462).
  1-Phosphatidyl-1D-myo-inositol 5-phosphate => 1-Phosphatidyl-D-myo-inositol 4,5-bisphosphate. ATP + 1-Phosphatidyl-1D-myo-inositol 5-phosphate <=> ADP + 1-Phosphatidyl-D-myo-inositol 4,5-bisphosphate (R05803, EC 2.7.1.149). Catalysed by 1-phosphatidylinositol-5-phosphate 4-kinase: PIP4K2A (307050541), PIP4K2C (307060096), PIP4K2B (307067990).
  1-Phosphatidyl-D-myo-inositol 4,5-bisphosphate => Phosphatidylinositol-3,4,5-trisphosphate. ATP + 1-Phosphatidyl-D-myo-inositol 4,5-bisphosphate <=> ADP + Phosphatidylinositol-3,4,5-trisphosphate (R04545, EC 2.7.1.153). Catalysed by phosphatidylinositol-4,5-bisphosphate 3-kinase catalytic subunit alpha/beta/delta: PIK3CB (307053429), PIK3CA (307053659), PIK3CD (307070158); phosphatidylinositol-4,5-bisphosphate 3-kinase catalytic subunit gamma: PIK3CG (307057838).
  Phosphatidylinositol-3,4,5-trisphosphate => 1-Phosphatidyl-1D-myo-inositol 3,4-bisphosphate. Phosphatidylinositol-3,4,5-trisphosphate + H2O <=> 1-Phosphatidyl-1D-myo-inositol 3,4-bisphosphate + Orthophosphate (R09827, EC 3.1.3.36, 3.1.3.86). Catalysed by phosphatidylinositol-3,4,5-trisphosphate 5-phosphatase 2: INPPL1 (307055766); inositol polyphosphate 5-phosphatase INPP5E: INPP5E; synaptojanin: SYNJ1, SYNJ2.
  1-Phosphatidyl-1D-myo-inositol 3,5-bisphosphate => 1-Phosphatidyl-1D-myo-inositol 3-phosphate. 1-Phosphatidyl-1D-myo-inositol 3,5-bisphosphate + H2O <=> 1-Phosphatidyl-1D-myo-inositol 3-phosphate + Orthophosphate (R12124, EC 3.1.3.-). Catalysed by phosphatidylinositol 3,5-bisphosphate 5-phosphatase: FIG4 (307061280).
  1-Phosphatidyl-1D-myo-inositol 4-phosphate => 1-Phosphatidyl-D-myo-inositol. 1-Phosphatidyl-1D-myo-inositol 4-phosphate + H2O <=> 1-Phosphatidyl-D-myo-inositol + Orthophosphate (R11680, EC 3.1.3.-). Catalysed by phosphatidylinositol 4-phosphatase: SACM1L (307058833); phosphatidylinositol 4-phosphatase: INPP5F (307056389).
  myo-Inositol 4-phosphate => myo-Inositol. myo-Inositol 4-phosphate + H2O <=> myo-Inositol + Orthophosphate (R01186, EC 3.1.3.25). Catalysed by myo-inositol-1(or 4)-monophosphatase: IMPA2, IMPA1.
  D-myo-Inositol 1,4,5-trisphosphate => 1D-myo-Inositol 1,4,5,6-tetrakisphosphate. ATP + D-myo-Inositol 1,4,5-trisphosphate <=> ADP + 1D-myo-Inositol 1,4,5,6-tetrakisphosphate (R05800, EC 2.7.1.151). Catalysed by inositol-polyphosphate multikinase: IPMK.
  1D-myo-Inositol 1,4,5,6-tetrakisphosphate => 1D-myo-Inositol 1,3,4,5,6-pentakisphosphate. ATP + 1D-myo-Inositol 1,4,5,6-tetrakisphosphate <=> ADP + 1D-myo-Inositol 1,3,4,5,6-pentakisphosphate (R05801, EC 2.7.1.151). Catalysed by inositol-polyphosphate multikinase: IPMK.
  1D-myo-Inositol 1,3,4-trisphosphate => 1D-myo-Inositol 1,3,4,5-tetrakisphosphate. ATP + 1D-myo-Inositol 1,3,4-trisphosphate <=> ADP + 1D-myo-Inositol 1,3,4,5-tetrakisphosphate (R03428, EC 2.7.1.159). Catalysed by inositol-1,3,4-trisphosphate 5/6-kinase / inositol-tetrakisphosphate 1-kinase: ITPK1.
  Phytic acid => 1-Diphosinositol pentakisphosphate. ATP + Phytic acid <=> ADP + 1-Diphosinositol pentakisphosphate (R05799, EC 2.7.4.24). Catalysed by inositol-hexakisphosphate/diphosphoinositol-pentakisphosphate 1-kinase: PPIP5K1 (307049333), PPIP5K2 (307052571).
  5-PP-InsP5 => 1D-myo-Inositol 1,5-bis(diphosphate) 2,3,4,6-tetrakisphosphate. ATP + 5-PP-InsP5 <=> ADP + 1D-myo-Inositol 1,5-bis(diphosphate) 2,3,4,6-tetrakisphosphate (R08964, EC 2.7.4.24). Catalysed by inositol-hexakisphosphate/diphosphoinositol-pentakisphosphate 1-kinase: PPIP5K1, PPIP5K2.
  1D-myo-Inositol 3,4,5,6-tetrakisphosphate <=> 1D-myo-Inositol 1,3,4,5,6-pentakisphosphate. ATP + 1D-myo-Inositol 3,4,5,6-tetrakisphosphate <=> ADP + 1D-myo-Inositol 1,3,4,5,6-pentakisphosphate (R03479, EC 2.7.1.134). Catalysed by inositol-1,3,4-trisphosphate 5/6-kinase / inositol-tetrakisphosphate 1-kinase: ITPK1.
  D-Glucose 6-phosphate <=> 1D-myo-Inositol 3-phosphate (R07324, EC 5.5.1.4). Catalysed by myo-inositol-1-phosphate synthase: ISYNA1 (307052044).

Name of this pathway: Inositol phosphate metabolism - Hyperoodon ampullatus (northern bottlenose whale)
KEGG pathway hamp00562
Class: Metabolism > Carbohydrate metabolism

[Modules complete in this genome]
  Inositol phosphate metabolism, PI=> PIP2 => Ins(1,4,5)P3 => Ins(1,3,4,5)P4 (M00130)
  Inositol phosphate metabolism, Ins(1,3,4)P3 => phytate (M00132)
